MapMan bin: Solute transport > carrier-mediated transport > TOC superfamily
Species: Triticum dicoccoides
Database: MapMan bin assignment (PLAZA 5.0)
Identifier: 24.2.6
Parent bin: Solute transport > carrier-mediated transport
Child terms with annotated genes: Solute transport > carrier-mediated transport > TOC superfamily > sugar efflux transporter (SWEET) (52); Solute transport > carrier-mediated transport > TOC superfamily > transport protein (TSUP) (13); Solute transport > carrier-mediated transport > TOC superfamily > transport protein (NiCoT) (4)

Solute transport > carrier-mediated transport > TOC superfamily > sugar efflux transporter (SWEET) (52):
- TRIDC6AG000980
- LOC119298974 (bidirectional sugar transporter SWEET17-like)
- LOC119324205 (bidirectional sugar transporter SWEET13-like)
- TRIDC6AG000990
- LOC119297605 (bidirectional sugar transporter SWEET11-like)
- LOC119331858 (bidirectional sugar transporter SWEET6b-like)
- LOC119344872 (bidirectional sugar transporter SWEET1b-like)
- LOC119318468 (bidirectional sugar transporter SWEET13-like)
- LOC119337705 (bidirectional sugar transporter SWEET6a-like)
- TRIDC4BG030320
- LOC119329989 (bidirectional sugar transporter SWEET6a-like)
- TRIDC6BG001720
- LOC119322268 (bidirectional sugar transporter SWEET6b-like)
- LOC119317071 (bidirectional sugar transporter SWEET4)
- TRIDC2BG001570
- LOC119329948 (bidirectional sugar transporter SWEET15-like)
- LOC119280245 (bidirectional sugar transporter SWEET1b-like)
- LOC119327629 (bidirectional sugar transporter SWEET6a-like)
- TRIDC1BG001090
- LOC119269961 (bidirectional sugar transporter SWEET1a-like)
- LOC119320192 (bidirectional sugar transporter SWEET14-like)
- LOC119276630 (bidirectional sugar transporter SWEET2b-like)
- LOC119322248 (bidirectional sugar transporter SWEET4-like)
- TRIDC4AG017000
- LOC119358709 (bidirectional sugar transporter SWEET6b-like)
- LOC119338465 (bidirectional sugar transporter SWEET6a-like)
- LOC119366915 (bidirectional sugar transporter SWEET6b-like)
- TRIDC6AG056880
- LOC119366916 (bidirectional sugar transporter SWEET6b-like)
- LOC119310549 (bidirectional sugar transporter SWEET6a-like)
- LOC119331176 (bidirectional sugar transporter SWEET6b-like)
- LOC119316272 (bidirectional sugar transporter SWEET2a-like)
- TRIDC4BG031790
- TRIDC6AG001000
- LOC119340238 (bidirectional sugar transporter SWEET11-like)
- TRIDC6BG066430
- TRIDC5BG006720
- TRIDC7BG065060
- LOC119277975 (bidirectional sugar transporter SWEET1a-like)
- LOC119285670 (bidirectional sugar transporter SWEET16-like)
- LOC119266980 (bidirectional sugar transporter SWEET3a-like)
- LOC119366918 (bidirectional sugar transporter SWEET6b-like)
- TRIDC5BG006730
- LOC119330183 (bidirectional sugar transporter SWEET3a-like)
- LOC119324980 (bidirectional sugar transporter SWEET14-like)
- TRIDC6AG056910
- LOC119323924 (bidirectional sugar transporter SWEET2a-like)
- LOC119337093 (bidirectional sugar transporter SWEET15-like)
- LOC119331975 (bidirectional sugar transporter SWEET11-like)
- LOC119268710 (bidirectional sugar transporter SWEET2b-like)
- TRIDC1AG006780
- LOC119358739 (bidirectional sugar transporter SWEET6b-like)

Solute transport > carrier-mediated transport > TOC superfamily > transport protein (TSUP) (13):
LOC119331082, LOC119269241, TRIDC5AG030220, TRIDC7BG003280, TRIDC4AG063140, TRIDC4BG008880, TRIDC7AG006900, TRIDC4AG040280, LOC119277238, TRIDC7BG003290, TRIDC3AG073750, TRIDC4BG035900, LOC119308879

Solute transport > carrier-mediated transport > TOC superfamily > transport protein (NiCoT) (4):
TRIDC4AG004660, TRIDC4BG047060, TRIDC7AG005150, TRIDC4AG065050
